Tyrosine metabolism in Komagataella pastoris
Subsystem of ecModel_batch_curated (Yeast-Species-GEMs, ec_Komagataella_pastoris_GEM), a genome-scale metabolic model of Komagataella pastoris. It holds 44 reactions and 18 genes.

- acetaldehyde + H+ + NADH → ethanol + NAD in the mitochondrion. mitochondrial alcohol dehydrogenase (EC 1.1.1.1), encoded by ADH3.
- 2-methylbutanal + H+ + NADH → 2-methylbutanol + NAD in the mitochondrion. aldehyde dehydrogenase (2-methylbutanol, NAD) (EC 1.1.1.1), encoded by ADH3.
- H+ + NADH + phenylacetaldehyde → 2-phenylethanol + NAD in the mitochondrion. aldehyde dehydrogenase (2-phenylethanol, NAD) (EC 1.1.1.1), encoded by ADH3.
- 3-aminopropanal + H2O + NAD → beta-alanine + 2 H+ + NADH in the cytoplasm. aldehyde dehydrogenase (3-aminopropanal, NAD) (EC 1.2.1.3), encoded by HFD1 or ALD3 or ALD2.
- 3-methylbutanal + H+ + NADH → isoamylol + NAD in the mitochondrion. aldehyde dehydrogenase (isoamyl alcohol, NAD) (EC 1.1.1.1), encoded by ADH3.
- H+ + isobutyraldehyde + NADH → isobutanol + NAD in the mitochondrion. aldehyde dehydrogenase (isobutyl alcohol, NAD) (EC 1.1.1.1), encoded by ADH3.
- H2O + NAD + phenylacetaldehyde → 2 H+ + NADH + phenylacetic acid in the cytoplasm. aldehyde dehydrogenase (phenylacetaldehyde, NAD) (EC 1.2.1.3), encoded by ALD3 or ALD2.
- H+ + indol-3-ylacetaldehyde + NADH → NAD + tryptophol in the mitochondrion. aldehyde dehydrogenase (tryptophol, NAD) (EC 1.1.1.1), encoded by ADH3.
- 2-methylbutanal + H+ + NADH + 8.0515e-06 prot_C4R6A5 → 2-methylbutanol + NAD in the cytoplasm. aldehyde dehydrogenase (2-methylbutanol, NAD) (No1), encoded by SFA1.
- H+ + NADH + phenylacetaldehyde + 8.0515e-06 prot_C4R6A5 → 2-phenylethanol + NAD in the cytoplasm. aldehyde dehydrogenase (2-phenylethanol, NAD) (No1), encoded by SFA1.
- 3-methylbutanal + H+ + NADH + 8.0515e-06 prot_C4R6A5 → isoamylol + NAD in the cytoplasm. aldehyde dehydrogenase (isoamyl alcohol, NAD) (No1), encoded by SFA1.
- H+ + isobutyraldehyde + NADH + 8.0515e-06 prot_C4R6A5 → isobutanol + NAD in the cytoplasm. aldehyde dehydrogenase (isobutyl alcohol, NAD) (No1), encoded by SFA1.
- H+ + indol-3-ylacetaldehyde + NADH + 8.0515e-06 prot_C4R6A5 → NAD + tryptophol in the cytoplasm. aldehyde dehydrogenase (tryptophol, NAD) (No1), encoded by SFA1.
- formaldehyde + glutathione + NAD + 0.0010404 prot_C4R6A5 → H+ + NADH + S-formylglutathione in the cytoplasm. formaldehyde dehydrogenase (No1), encoded by SFA1.
- H2O + NADP(+) + succinic semialdehyde + 1.2291e-05 prot_C4QV06 → 2 H+ + NADPH + succinate in the cytoplasm. succinate-semialdehyde dehydrogenase (NADP) (No1), encoded by UGA2.
- 2-oxoadipic acid + L-glutamate → 2-oxoglutarate + L-2-aminoadipate in the cytoplasm. 2-aminoadipate transaminase (EC 2.6.1.39, 2.6.1.57, 2.6.1.7), encoded by YER152C or ARO8 or BNA3.
- 2-oxoglutarate + erythro-4-hydroxy-L-glutamic acid → 4-hydroxy-2-oxoglutarate + L-glutamate in the cytoplasm. L-erythro-4-hydroxyglutamate:2-oxoglutarate aminotransferase (EC 2.6.1.1), encoded by AAT2.
- 3-(imidazol-4-yl)-2-oxopropyl dihydrogen phosphate + L-glutamate → 2-oxoglutarate + L-histidinol phosphate in the cytoplasm. histidinol-phosphate transaminase (EC 2.6.1.9), encoded by HIS5.
- 2-oxoglutarate + L-phenylalanine → keto-phenylpyruvate + L-glutamate in the cytoplasm. phenylalanine transaminase (EC 2.6.1.39, 2.6.1.57), encoded by ARO8.
- keto-phenylpyruvate + L-tryptophan → indole-3-pyruvate + L-phenylalanine in the cytoplasm. tryptophan transaminase (EC 2.6.1.57, 2.6.1.7), encoded by ARO9.
- L-phenylalanine + pyruvate → keto-phenylpyruvate + L-alanine in the cytoplasm. phenylalanine transaminase (EC 2.6.1.57, 2.6.1.7), encoded by ARO9.
- keto-phenylpyruvate + L-glutamate → 2-oxoglutarate + L-phenylalanine in the cytoplasm. phenylalanine transaminase (reversible) (EC 2.6.1.39, 2.6.1.57), encoded by ARO8.
- 2-oxoglutarate + L-tryptophan → indole-3-pyruvate + L-glutamate in the cytoplasm. tryptophan transaminase (EC 2.6.1.39, 2.6.1.57), encoded by ARO8.
- 3-(4-hydroxyphenyl)pyruvate + L-glutamate → 2-oxoglutarate + L-tyrosine in the cytoplasm. tyrosine transaminase (EC 2.6.1.39, 2.6.1.57), encoded by ARO8.
- 2-oxoglutarate + L-2-aminoadipate → 2-oxoadipic acid + L-glutamate in the cytoplasm. 2-aminoadipate transaminase (reversible) (EC 2.6.1.39, 2.6.1.57, 2.6.1.7), encoded by YER152C or ARO8 or BNA3.
- L-glutamate + oxaloacetate → pmet_r_0216_REV in the cytoplasm. aspartate transaminase (reversible) (arm), encoded by AAT2 or AAT1.
- 4.1459e-07 prot_C4R862 + pmet_r_0216_REV → 2-oxoglutarate + L-aspartate in the cytoplasm. aspartate transaminase (reversible) (No1), encoded by AAT2.
- 2-oxoglutarate + L-tyrosine → 3-(4-hydroxyphenyl)pyruvate + L-glutamate in the cytoplasm. tyrosine transaminase (reversible) (EC 2.6.1.39, 2.6.1.57), encoded by ARO8.
- 3-(4-hydroxyphenyl)pyruvate + L-alanine → L-tyrosine + pyruvate in the cytoplasm. tyrosine transaminase (EC 2.6.1.57, 2.6.1.7), encoded by ARO9.
- L-tyrosine + pyruvate → 3-(4-hydroxyphenyl)pyruvate + L-alanine in the cytoplasm. tyrosine transaminase (reversible) (EC 2.6.1.57, 2.6.1.7), encoded by ARO9.
- keto-phenylpyruvate + L-alanine → L-phenylalanine + pyruvate in the cytoplasm. phenylalanine transaminase (reversible) (EC 2.6.1.57, 2.6.1.7), encoded by ARO9.
- 2-oxoglutarate + L-aspartate → pmet_r_0216 in the cytoplasm. aspartate transaminase (arm), encoded by AAT2 or AAT1.
- pmet_r_0216 + 5.2411e-07 prot_C4R862 → L-glutamate + oxaloacetate in the cytoplasm. aspartate transaminase (No1), encoded by AAT2.
- pmet_r_0216 + 5.2411e-07 prot_C4QWE4 → L-glutamate + oxaloacetate in the cytoplasm. aspartate transaminase (No2), encoded by AAT1.
- 4.1459e-07 prot_C4QWE4 + pmet_r_0216_REV → 2-oxoglutarate + L-aspartate in the cytoplasm. aspartate transaminase (reversible) (No2), encoded by AAT1.
- ethanol + NAD → acetaldehyde + H+ + NADH in the cytoplasm. alcohol dehydrogenase (ethanol to acetaldehyde) (EC 1.1.1.1), encoded by ADH2.
- acetaldehyde + H+ + NADH → ethanol + NAD in the cytoplasm. alcohol dehydrogenase, (acetaldehyde to ethanol) (EC 1.1.1.1), encoded by ADH5 or ADH1.
- acetaldehyde + H2O + NAD → acetate + H+ + NADH in the cytoplasm. acetaldehyde dehydrogenase (EC 1.2.1.3), encoded by HFD1 or ALD2 or ALD5 or ALD4.
- 2-oxoglutarate + L-aspartate → L-glutamate + oxaloacetate in the peroxisome. aspartate transaminase (EC 2.6.1.1), encoded by AAT2.
- 3-(4-hydroxyphenyl)pyruvate + L-glutamate → 2-oxoglutarate + L-tyrosine in the peroxisome. tyrosine transaminase (EC 2.6.1.1), encoded by AAT2.
- 2-oxoglutarate + erythro-4-hydroxy-L-glutamic acid → 4-hydroxy-2-oxoglutarate + L-glutamate in the peroxisome. L-erythro-4-hydroxyglutamate:2-oxoglutarate aminotransferase (EC 2.6.1.1), encoded by AAT2.
- L-glutamate + oxaloacetate → 2-oxoglutarate + L-aspartate in the peroxisome. aspartate transaminase (reversible) (EC 2.6.1.1), encoded by AAT2.
- L-glutamate [mitochondrion] + oxaloacetate [mitochondrion] + 4.1459e-07 prot_C4QWE4 [cytoplasm] → 2-oxoglutarate [mitochondrion] + L-aspartate [mitochondrion]. aspartate transaminase (No1), encoded by AAT1.
- 2-oxoglutarate [mitochondrion] + erythro-4-hydroxy-L-glutamic acid [mitochondrion] + 8.6266e-07 prot_C4QWE4 [cytoplasm] → 4-hydroxy-2-oxoglutarate [mitochondrion] + L-glutamate [mitochondrion]. L-erythro-4-hydroxyglutamate:2-oxoglutarate aminotransferase (No1), encoded by AAT1.

Genes: YER152C, ARO8, BNA3, ADH2, ADH3, HFD1, ALD3, ALD2, AAT2, HIS5, ADH5, ADH1, ALD5, ALD4, ARO9, SFA1, AAT1, UGA2